# Vesicle trafficking > ER export trafficking > Coat protein II (COPII) coatomer machinery > coat protein complex > scaffolding component Sec13

Organism: Oryza sativa Kitaake
Source: MapMan bin assignment (PLAZA 5.0)

Genes assigned to this bin (3):
- OsKitaake03g402200
- OsKitaake02g029400
- OsKitaake07g088600

Identifier: 22.1.1.1.1
Parent bin: Vesicle trafficking > ER export trafficking > Coat protein II (COPII) coatomer machinery > coat protein complex
